Pathway: Fructose and mannose metabolism - Nocardioides renjunii
KEGG pathway nrn00051
Organism: Nocardioides renjunii (Prokaryotes > Bacteria > Actinomycetota > Nocardioides)
Projected from a reference pathway through KEGG orthologs, so not all of it need apply to this organism.
Only part of this genome's gene assignments is listed here.
Class: Metabolism > Carbohydrate metabolism

GDP-Man biosynthesis, Man => GDP-Man (module M01015, partly present):
Step 1: D-Mannose => D-Mannose 6-phosphate. Reaction R01326.
Step 2: D-Mannose 6-phosphate <=> D-Mannose 1-phosphate (R01818, EC 5.4.2.8). Catalysed by phosphomannomutase: SHK17_05085.
Step 3: D-Mannose 1-phosphate => GDP-mannose. GTP + D-Mannose 1-phosphate <=> Diphosphate + GDP-mannose (R00885, EC 2.7.7.13). Catalysed by mannose-1-phosphate guanylyltransferase: SHK17_01215.

Further reactions:
D-Fructose 1,6-bisphosphate => D-Fructose 6-phosphate. D-Fructose 1,6-bisphosphate + H2O <=> D-Fructose 6-phosphate + Orthophosphate (R00762, EC 3.1.3.11). Catalysed by fructose-1,6-bisphosphatase II: glpX (SHK17_16245).
D-Fructose 1,6-bisphosphate <=> D-Glyceraldehyde 3-phosphate. D-Fructose 1,6-bisphosphate <=> Glycerone phosphate + D-Glyceraldehyde 3-phosphate (R01068, EC 4.1.2.13). Catalysed by fructose-bisphosphate aldolase, class II: fbaA (SHK17_18785).
D-Glyceraldehyde 3-phosphate <=> Glycerone phosphate (R01015, EC 5.3.1.1). Catalysed by triosephosphate isomerase (TIM): tpiA (SHK17_12095).
D-Fructose 1-phosphate <=> Glycerone phosphate + D-Glyceraldehyde (R02568, EC 4.1.2.13). Catalysed by fructose-bisphosphate aldolase, class II: fbaA.
L-Rhamnose <=> L-Rhamnulose (R02437, EC 5.3.1.14). Catalysed by L-rhamnose isomerase / sugar isomerase: rhaI (SHK17_00855).
alpha-D-Glucose <=> D-Fructose (R00878, EC 5.3.1.5). Catalysed by xylose isomerase: xylA (SHK17_04575).
D-Sorbitol => alpha-D-Glucose. D-Sorbitol + Oxygen <=> alpha-D-Glucose + Hydrogen peroxide (R11620, EC 1.1.3.41). Catalysed by alditol oxidase: SHK17_02005.
